Organism: Heterodermia speciosa. Proteins placed by automatic annotation (unreviewed entries).

Other members. Genes: SPE2 (HETSPECPRED_002919, A0A8H3EZL0)

Pathway: S-adenosylmethioninamine biosynthesis (amine and polyamine biosynthesis) in Heterodermia speciosa.
